Organism: Zea mays
Source: MapMan bin assignment (MapMan store resource 537)

Genes assigned to this bin (23):
LOC100193044, LOC100273083, LOC100274108, LOC100279457, LOC100281200, LOC100281616, LOC100281810, LOC100282609, LOC100283132, LOC100283177, LOC100285034, LOC100285394, LOC100383620, LOC103628712, LOC103632561, LOC103632803, LOC103638929, LOC103642786, LOC103647909, LOC103651510, LOC103654906, LOC103655493, LOC542695

MapMan bin: Solute transport > carrier-mediated transport > MFS superfamily > SP family > monosaccharide transporter (STP)
Identifier: 24.2.2.1.6
Parent bin: Solute transport > carrier-mediated transport > MFS superfamily > SP family
